Pathway: Polyketide sugar unit biosynthesis - Edwardsiella tarda
KEGG pathway etd00523
Organism: Edwardsiella tarda (Prokaryotes > Bacteria > Enterobacteria > Edwardsiella)
Derived from the reference map by orthology, which does not show that the pathway is active here.
Class: Metabolism > Metabolism of terpenoids and polyketides

dTDP-L-Rha biosynthesis, Glc-1P => dTDP-L-Rha (module M00793, partly present)
1) D-Glucose 1-phosphate => dTDP-glucose. dTTP + D-Glucose 1-phosphate <=> Diphosphate + dTDP-glucose (R02328, EC 2.7.7.24). Catalysed by glucose-1-phosphate thymidylyltransferase: ETAF_0079.
2) dTDP-glucose => dTDP-4-oxo-6-deoxy-D-glucose. dTDP-glucose <=> dTDP-4-oxo-6-deoxy-D-glucose + H2O (R06513, EC 4.2.1.46). Catalysed by dTDP-glucose 4,6-dehydratase: ETAF_0078.
3) dTDP-4-oxo-6-deoxy-D-glucose => dTDP-4-dehydro-beta-L-rhamnose. Reaction R06514. No gene is listed for this step.
4) dTDP-4-dehydro-beta-L-rhamnose => dTDP-L-rhamnose. Reaction R02777. No gene is listed for this step.
